Cofactor and Prosthetic Group Biosynthesis in Paenibacillus darwinianus Br
Subsystem of EMBL GEMs Paenibacillus darwinianus Br, a genome-scale metabolic model of Paenibacillus darwinianus Br. It holds 85 reactions and 83 genes.
The model file names no subsystems; reactions are grouped by the subsystem or pathway that their identifiers have in BiGG, VMH, KEGG or MetaCyc, so a group may be only a fragment of its pathway.

1. Acyl-carrier protein synthase (ACPS1), EC 2.7.8.7
   Apoprotein + CoA => Acyl carrier protein + H+ + Adenosine 3',5'-bisphosphate  (cytosol)
   Genes: WP_036584606.1

2. 4-amino-4-deoxychorismate synthase (ADCS), EC 2.6.1.85
   Chorismate + L-Glutamine => 4-amino-4-deoxychorismate + L-Glutamate  (cytosol)
   Genes: WP_036582896.1 and WP_036667156.1

3. 4-aminobenzoate synthase (ADCL), EC 4.1.3.38
   4-amino-4-deoxychorismate => 4-Aminobenzoate + H+ + Pyruvate  (cytosol)
   Genes: WP_036582898.1 or WP_081793548.1

4. Dihydropteroate synthase (DHPS2), EC 2.5.1.15
   4-Aminobenzoate + 6-hydroxymethyl-dihydropterin pyrophosphate => Dihydropteroate + Diphosphate  (cytosol)
   Genes: WP_036582901.1

5. Dihydrofolate synthase (DHFS), EC 6.3.2.17
   ATP + Dihydropteroate + L-Glutamate => ADP + 7,8-Dihydrofolate + H+ + Phosphate  (cytosol)
   Genes: WP_036585737.1

6. Dihydrofolate reductase (DHFR), EC 1.5.1.3
   7,8-Dihydrofolate + H+ + NADPH <=> NADP+ + 5,6,7,8-Tetrahydrofolate  (cytosol)
   Genes: WP_036579548.1

7. 1-deoxy-D-xylulose 5-phosphate synthase (DXPS), EC 2.2.1.7
   Glyceraldehyde 3-phosphate + H+ + Pyruvate => CO2 + 1-deoxy-D-xylulose 5-phosphate  (cytosol)
   Genes: WP_036585098.1

8. 1-deoxy-D-xylulose reductoisomerase (DXPRIi), EC 1.1.1.267
   1-deoxy-D-xylulose 5-phosphate + H+ + NADPH => 2-C-methyl-D-erythritol 4-phosphate + NADP+  (cytosol)
   Genes: WP_036579317.1

9. 2-C-methyl-D-erythritol 4-phosphate cytidylyltransferase (MEPCT), EC 2.7.7.60
   2-C-methyl-D-erythritol 4-phosphate + CTP + H+ => 4-(cytidine 5'-diphospho)-2-C-methyl-D-erythritol + Diphosphate  (cytosol)
   Genes: WP_036580134.1

10. 4-(cytidine 5'-diphospho)-2-C-methyl-D-erythritol kinase (CDPMEK), EC 2.7.1.148
   4-(cytidine 5'-diphospho)-2-C-methyl-D-erythritol + ATP => 2-phospho-4-(cytidine 5'-diphospho)-2-C-methyl-D-erythritol + ADP + H+  (cytosol)
   Genes: WP_036584109.1

11. 2-C-methyl-D-erythritol 2,4-cyclodiphosphate synthase (MECDPS), EC 4.6.1.12
   2-phospho-4-(cytidine 5'-diphospho)-2-C-methyl-D-erythritol => 2-C-methyl-D-erythritol 2,4-cyclodiphosphate + CMP  (cytosol)
   Genes: WP_036579976.1

12. 2C-methyl-D-erythritol 2,4 cyclodiphosphate dehydratase (MECDPDH2)
   2-C-methyl-D-erythritol 2,4-cyclodiphosphate + NADH => 1-hydroxy-2-methyl-2-(E)-butenyl 4-diphosphate + H2O + NAD+  (cytosol)
   Genes: WP_036581073.1 or WP_036585721.1

13. 1-hydroxy-2-methyl-2-(E)-butenyl 4-diphosphate reductase (dmpp) (DMPPS), EC 1.17.1.2
   H+ + 1-hydroxy-2-methyl-2-(E)-butenyl 4-diphosphate + NADH => Dimethylallyl diphosphate + H2O + NAD+  (cytosol)
   Genes: WP_036582650.1 or WP_036586123.1

14. Dimethylallyltranstransferase (DMATT), EC 2.5.1.1
   Dimethylallyl diphosphate + Isopentenyl diphosphate => Geranyl diphosphate + Diphosphate  (cytosol)
   Genes: WP_036666986.1

15. Geranyltranstransferase (GRTT), EC 2.5.1.10
   Geranyl diphosphate + Isopentenyl diphosphate => Farnesyl diphosphate + Diphosphate  (cytosol)
   Genes: WP_036666986.1

16. Heme O synthase (HEMEOS), EC 2.5.1.-
   Farnesyl diphosphate + H2O + Protoheme => Heme O + Diphosphate  (cytosol)
   Genes: WP_036582786.1

17. Octaprenyl pyrophosphate synthase (OCTDPS), EC 2.5.1.90
   Farnesyl diphosphate + 5 Isopentenyl diphosphate => All-trans-Octaprenyl diphosphate + 5 Diphosphate  (cytosol)

18. 1,4-dihydroxy-2-naphthoate octaprenyltransferase (DHNAOT4), EC 2.5.1.74
   1,4-Dihydroxy-2-naphthoate + H+ + All-trans-Octaprenyl diphosphate => 2-Demethylmenaquinol 8 + CO2 + Diphosphate  (cytosol)
   Genes: WP_036582598.1 and WP_036582601.1

19. S-adenosylmethione:2-demthylmenaquinole methyltransferase (menaquinone 8) (AMMQLT8), EC 2.1.1.163
   2-Demethylmenaquinol 8 + S-Adenosyl-L-methionine => S-Adenosyl-L-homocysteine + H+ + Menaquinol 8  (cytosol)
   Genes: WP_036579845.1

20. Isopentenyl-diphosphate D-isomerase (IPDDI), EC 5.3.3.2
   Isopentenyl diphosphate <=> Dimethylallyl diphosphate  (cytosol)
   Genes: WP_036585707.1

21. 1-hydroxy-2-methyl-2-(E)-butenyl 4-diphosphate reductase (ipdp) (IPDPS), EC 1.17.1.2
   H+ + 1-hydroxy-2-methyl-2-(E)-butenyl 4-diphosphate + NADH => H2O + Isopentenyl diphosphate + NAD+  (cytosol)
   Genes: WP_036582650.1 or WP_036586123.1

22. Thiazole phosphate synthesis (THZPSN)
   ATP + L-Cysteine + 1-deoxy-D-xylulose 5-phosphate + L-Tyrosine => 4-Methyl-5-(2-phosphoethyl)-thiazole + L-Alanine + AMP + CO2 + H+ + H2O + Diphosphate + 4-Hydroxy-benzyl alcohol  (cytosol)
   Genes: WP_036667331.1 or (WP_036581223.1 and WP_036581769.1)

23. Thiamine-phosphate diphosphorylase (TMPPP), EC 2.5.1.3
   2-Methyl-4-amino-5-hydroxymethylpyrimidine diphosphate + 4-Methyl-5-(2-phosphoethyl)-thiazole + H+ => Diphosphate + Thiamin monophosphate  (cytosol)
   Genes: WP_036586143.1

24. Thiamine-phosphate kinase (TMPK), EC 2.7.4.16
   ATP + Thiamin monophosphate => ADP + Thiamine diphosphate  (cytosol)
   Genes: WP_036667475.1

25. Glutamyl-tRNA synthetase (GLUTRS), EC 6.1.1.24
   ATP + L-Glutamate + TRNA (Glu) => AMP + L-Glutamyl-tRNA(Glu) + Diphosphate  (cytosol)
   Genes: WP_036579978.1 or WP_081793563.1

26. Glutamyl-tRNA reductase (GLUTRR), EC 1.2.1.70
   L-Glutamyl-tRNA(Glu) + H+ + NADPH => L-Glutamate 1-semialdehyde + NADP+ + TRNA (Glu)  (cytosol)
   Genes: WP_051587601.1

27. Glutamate-1-semialdehyde aminotransferase (G1SAT), EC 5.4.3.8
   L-Glutamate 1-semialdehyde <=> 5-Amino-4-oxopentanoate  (cytosol)
   Genes: WP_036666599.1

28. Porphobilinogen synthase (PPBNGS), EC 4.2.1.24
   2 5-Amino-4-oxopentanoate => H+ + 2 H2O + Porphobilinogen  (cytosol)
   Genes: WP_036585729.1

29. Hydroxymethylbilane synthase (HMBS), EC 4.3.1.8
   H2O + 4 Porphobilinogen => Hydroxymethylbilane + 4 Ammonium  (cytosol)
   Genes: WP_036585727.1

30. Uroporphyrinogen-III synthase (UPP3S), EC 4.2.1.75
   Hydroxymethylbilane => H2O + Uroporphyrinogen III  (cytosol)
   Genes: WP_036585728.1 or WP_081793787.1

31. Uroporphyrinogen methyltransferase (UPP3MT), EC 2.1.1.107
   2 S-Adenosyl-L-methionine + Uroporphyrinogen III => 2 S-Adenosyl-L-homocysteine + Dihydrosirohydrochlorin + H+  (cytosol)
   Genes: WP_036585728.1 or WP_036667237.1

32. Sirohydrochlorin dehydrogenase (NAD) (SHCHD2), EC 1.3.1.76
   Dihydrosirohydrochlorin + NAD+ => H+ + NADH + Sirohydrochlorin  (cytosol)
   Genes: WP_036585726.1 or WP_036667237.1

33. Sirohydrochlorin ferrochelatase (SHCHF), EC 4.99.1.4
   Fe2+ + Sirohydrochlorin => 3 H+ + Siroheme  (cytosol)
   Genes: WP_036585726.1 or WP_036667237.1

34. Uroporphyrinogen decarboxylase (uroporphyrinogen III) (UPPDC1), EC 4.1.1.37
   4 H+ + Uroporphyrinogen III => 4 CO2 + Coproporphyrinogen III  (cytosol)

35. Coproporphyrinogen oxidase (O2 required) (CPPPGO), EC 1.3.3.3
   Coproporphyrinogen III + 2 H+ + O2 => 2 CO2 + 2 H2O + Protoporphyrinogen IX  (cytosol)
   Genes: WP_036580997.1

36. Protoporphyrinogen oxidase (aerobic) (PPPGO), EC 1.3.3.4
   1.5 O2 + Protoporphyrinogen IX => 3 H2O + Protoporphyrin  (cytosol)
   Genes: WP_036581143.1 or WP_036666640.1 or WP_051602270.1

37. Ferrochelatase (FCLT), EC 4.99.1.1
   Fe2+ + Protoporphyrin => 2 H+ + Protoheme  (cytosol)

38. O-Phospho-4-hydroxy-L-threonine:2-oxoglutarate aminotransferase (OHPBAT), EC 2.6.1.52
   L-Glutamate + 2-Oxo-3-hydroxy-4-phosphobutanoate <=> 2-Oxoglutarate + O-Phospho-4-hydroxy-L-threonine  (cytosol)

39. S-adenosylmethione:2-demethylmenaquinone methyltransferase (AMMQT8_2)
   2-Demethylmenaquinone 8 + S-Adenosyl-L-methionine => S-Adenosyl-L-homocysteine + H+ + Menaquinone 8  (cytosol)
   Genes: WP_036579845.1

40. Aspartate 1-decarboxylase (ASP1DC), EC 4.1.1.15
   L-Aspartate + H+ => Beta-Alanine + CO2  (cytosol)
   Genes: WP_036582490.1

41. Pantothenate synthase (PANTS), EC 6.3.2.1
   Beta-Alanine + ATP + (R)-Pantoate => AMP + H+ + (R)-Pantothenate + Diphosphate  (cytosol)
   Genes: WP_036582492.1

42. Pantothenate kinase (PNTK), EC 2.7.1.33
   ATP + (R)-Pantothenate => D-4'-Phosphopantothenate + ADP + H+  (cytosol)
   Genes: WP_036582884.1 or WP_051587798.1

43. L-aspartate oxidase (ASPO5), EC 1.5.99
   L-Aspartate + Fumarate => H+ + Iminoaspartate + Succinate  (cytosol)
   Genes: WP_036667211.1

44. Quinolinate synthase (QULNS), EC 2.5.1.72
   Dihydroxyacetone phosphate + Iminoaspartate => 2 H2O + Phosphate + Quinolinate  (cytosol)
   Genes: WP_036582875.1

45. Nicotinate-nucleotide diphosphorylase (carboxylating) (NNDPR), EC 2.4.2.19
   2 H+ + 5-Phospho-alpha-D-ribose 1-diphosphate + Quinolinate => CO2 + Nicotinate D-ribonucleotide + Diphosphate  (cytosol)
   Genes: WP_036582882.1

46. Biotin synthase (BTS3r), EC 2.8.1.6
   Dethiobiotin + 2 Sulfur <=> Biotin + Hydrogen sulfide  (cytosol)

47. 3,4-Dihydroxy-2-butanone-4-phosphate synthase (DB4PS), EC 4.1.99.12
   D-Ribulose 5-phosphate => 3,4-dihydroxy-2-butanone 4-phosphate + Formate + H+  (cytosol)
   Genes: WP_036585174.1 or WP_036586324.1

48. Riboflavin synthase (RBFSa), EC 2.5.1.78
   4-(1-D-Ribitylamino)-5-aminouracil + 3,4-dihydroxy-2-butanone 4-phosphate => 6,7-Dimethyl-8-(1-D-ribityl)lumazine + 2 H2O + Phosphate  (cytosol)
   Genes: WP_036585175.1 or (WP_036585173.1 and WP_036585175.1)

49. Riboflavin synthase (RBFSb), EC 2.5.1.9
   2 6,7-Dimethyl-8-(1-D-ribityl)lumazine => 4-(1-D-Ribitylamino)-5-aminouracil + Riboflavin  (cytosol)
   Genes: WP_036585175.1 or (WP_036585173.1 and WP_036585175.1)

50. Riboflavin kinase (RBFK), EC 2.7.1.26
   ATP + Riboflavin => ADP + FMN + H+  (cytosol)
   Genes: WP_081793554.1

51. FMN adenylyltransferase (FMNAT), EC 2.7.7.2
   ATP + FMN + H+ => FAD + Diphosphate  (cytosol)
   Genes: WP_081793554.1

52. FMN reductase (FMNRx), EC 1.5.1.42
   FMN + H+ + NADH => Reduced FMN + NAD+  (cytosol)
   Genes: WP_036583713.1

53. Erythrose 4-phosphate dehydrogenase (E4PD), EC 1.2.1.72
   D-Erythrose 4-phosphate + H2O + NAD+ <=> 4-Phospho-D-erythronate + 2 H+ + NADH  (cytosol)
   Genes: WP_036581849.1

54. Erythronate 4-phosphate (4per) dehydrogenase (PERD), EC 1.1.1.290
   4-Phospho-D-erythronate + NAD+ <=> H+ + NADH + 2-Oxo-3-hydroxy-4-phosphobutanoate  (cytosol)
   Genes: WP_036582683.1

55. Glutathione oxidoreductase (GTHOr), EC 1.8.1.7
   Oxidized glutathione + H+ + NADPH <=> 2 Reduced glutathione + NADP+  (cytosol)
   Genes: WP_036579507.1

56. GTP cyclohydrolase I (GTPCI), EC 3.5.4.16
   GTP + H2O => 2-Amino-4-hydroxy-6-(erythro-1,2,3-trihydroxypropyl)dihydropteridine triphosphate + Formate + H+  (cytosol)
   Genes: WP_036582373.1 or WP_036584921.1 or WP_036586116.1

57. Dihydroneopterin triphosphate pyrophosphatase (DNTPPA), EC 3.6.1.67
   2-Amino-4-hydroxy-6-(erythro-1,2,3-trihydroxypropyl)dihydropteridine triphosphate + H2O => Dihydroneopterin monophosphate + H+ + Diphosphate  (cytosol)
   Genes: WP_036581005.1 or WP_036585800.1 or WP_081793529.1

58. Dihydroneopterin monophosphate dephosphorylase (DNMPPA), EC 3.6.1.-
   Dihydroneopterin monophosphate + H2O => Dihydroneopterin + Phosphate  (cytosol)
   Genes: WP_036585800.1 or WP_081793529.1

59. Dihydroneopterin aldolase reversible (DHNPA2r), EC 4.1.2.25
   Dihydroneopterin <=> 6-hydroxymethyl dihydropterin + Glycolaldehyde  (cytosol)
   Genes: WP_036580181.1

60. 6-hydroxymethyl-dihydropterin pyrophosphokinase (HPPK2), EC 2.7.6.3
   6-hydroxymethyl dihydropterin + ATP => 6-hydroxymethyl-dihydropterin pyrophosphate + AMP + H+  (cytosol)

61. GTP cyclohydrolase II (25drapp) (GTPCII2), EC 3.5.4.25
   GTP + 3 H2O => 2,5-Diamino-6-(ribosylamino)-4-(3H)-pyrimidinone 5'-phosphate + Formate + 2 H+ + Diphosphate  (cytosol)
   Genes: WP_036586324.1

62. Diaminohydroxyphosphoribosylaminopryrimidine deaminase (25drapp) (DHPPDA2), EC 3.5.4.26
   2,5-Diamino-6-(ribosylamino)-4-(3H)-pyrimidinone 5'-phosphate + H+ + H2O => 5-Amino-6-(5'-phosphoribosylamino)uracil + Ammonium  (cytosol)
   Genes: WP_036585169.1

63. 5-amino-6-(5-phosphoribosylamino)uracil reductase (APRAUR), EC 1.1.1.193
   5-Amino-6-(5'-phosphoribosylamino)uracil + H+ + NADPH => 5-Amino-6-(5'-phosphoribitylamino)uracil + NADP+  (cytosol)
   Genes: WP_036585169.1

64. Pyrimidine phosphatase (PMDPHT), EC 3.1.3.-
   5-Amino-6-(5'-phosphoribitylamino)uracil + H2O => 4-(1-D-Ribitylamino)-5-aminouracil + Phosphate  (cytosol)

65. GTP diphosphokinase (GTPDPK), EC 2.7.6.5
   ATP + GTP => AMP + Guanosine 3'-diphosphate 5'-triphosphate + H+  (cytosol)
   Genes: WP_036581783.1 or WP_036583443.1

66. Guanosine 3'-diphosphate 5'-triphosphate 3'-diphosphatase (GDPTPDP), EC 3.1.7.2
   Guanosine 3'-diphosphate 5'-triphosphate + H2O => GTP + Diphosphate  (cytosol)

67. Hydroxymethylpyrimidine kinase (ATP) (HMPK1), EC 2.7.1.49
   4-Amino-5-hydroxymethyl-2-methylpyrimidine + ATP => 4-Amino-2-methyl-5-phosphomethylpyrimidine + ADP + H+  (cytosol)
   Genes: WP_036586143.1

68. Phosphomethylpyrimidine kinase (PMPK), EC 2.7.4.7
   4-Amino-2-methyl-5-phosphomethylpyrimidine + ATP => 2-Methyl-4-amino-5-hydroxymethylpyrimidine diphosphate + ADP  (cytosol)
   Genes: WP_036586143.1

69. 2-Methyl-4-amino-5-hydroxymethylpyrimidine diphosphatase (2MAHMP)
   2-Methyl-4-amino-5-hydroxymethylpyrimidine diphosphate + H2O => 4-Amino-2-methyl-5-phosphomethylpyrimidine + H+ + Phosphate  (cytosol)
   Genes: WP_036580239.1

70. 3-methyl-2-oxobutanoate hydroxymethyltransferase (MOHMT), EC 2.1.2.11
   3-Methyl-2-oxobutanoate + H2O + 5,10-Methylenetetrahydrofolate => 2-Dehydropantoate + 5,6,7,8-Tetrahydrofolate  (cytosol)
   Genes: WP_036582494.1

71. 2-dehydropantoate 2-reductase (DPR), EC 1.1.1.169
   2-Dehydropantoate + H+ + NADPH => NADP+ + (R)-Pantoate  (cytosol)
   Genes: WP_036583590.1 or WP_036666978.1

72. NAD diphosphatase (NADDP), EC 3.6.1.9
   H2O + NAD+ => AMP + 2 H+ + NMN  (cytosol)
   Genes: WP_036579764.1

73. Nicotinamide-nucleotide adenylyltransferase (NMNAT), EC 2.7.7.18
   ATP + H+ + NMN => NAD+ + Diphosphate  (cytosol)
   Genes: WP_036580984.1 or WP_081793469.1

74. NAD synthase (nh3) (NADS1), EC 6.3.1.5
   ATP + Deamino-NAD+ + Ammonium => AMP + H+ + NAD+ + Diphosphate  (cytosol)
   Genes: WP_036584373.1

75. Phosphopantothenoylcysteine decarboxylase (PPCDC), EC 4.1.1.36
   N-((R)-4-Phosphopantothenoyl)-L-cysteine + H+ => CO2 + Pantetheine 4'-phosphate  (cytosol)
   Genes: WP_081793926.1

76. Pantetheine-phosphate adenylyltransferase (PTPATi), EC 2.7.7.3
   ATP + H+ + Pantetheine 4'-phosphate => Dephospho-CoA + Diphosphate  (cytosol)
   Genes: WP_036586385.1

77. Dephospho-CoA kinase (DPCOAK), EC 2.7.1.24
   ATP + Dephospho-CoA => ADP + CoA + H+  (cytosol)
   Genes: WP_036667289.1

78. Ribosylnicotinamide kinase (RNMK), EC 2.7.1.22
   ATP + N Ribosylnicotinamide C11H15N2O5 => ADP + H+ + NMN  (cytosol)

79. 5'-deoxyadenosine nuclosidase (5DOAN)
   5'-Deoxyadenosine + H2O => 5'-deoxyribose + Adenine  (cytosol)

80. Biotin synthase (BTS5)
   [2Fe-2S] iron-sulfur cluster + S-Adenosyl-L-methionine + Dethiobiotin => [2Fe-1S] desulfurated iron-sulfur cluster + Biotin + 5'-Deoxyadenosine + H+ + L-Methionine  (cytosol)

81. ISC [2Fe-2S] regeneration (I2FE2SR)
   [2Fe-1S] desulfurated iron-sulfur cluster + IscS with bound sulfur + IscU scaffold protein => 4 H+ + IscS sulfur acceptor protein + IscU with bound [2Fe-2S] cluster  (cytosol)
   Genes: (WP_036581754.1 and WP_036582740.1) or (WP_036581754.1 and WP_036585639.1)

82. ISC Cysteine desulfuration (ICYSDS)
   L-Cysteine + IscS sulfur acceptor protein => L-Alanine + IscS with bound sulfur  (cytosol)
   Genes: WP_036581754.1

83. ISC [2Fe-2S] Transfer (I2FE2ST)
   4 H+ + IscU with bound [2Fe-2S] cluster => [2Fe-2S] iron-sulfur cluster + IscU scaffold protein  (cytosol)
   Genes: WP_036581754.1 and WP_036582740.1

84. Pyridoxal kinase (PYDXK), EC 2.7.1.35
   ATP + Pyridoxal => ADP + H+ + Pyridoxal 5'-phosphate  (cytosol)

85. Pyridoxal 5-phosphate phosphatase (PYDXPP), EC 3.1.3.74
   H2O + Pyridoxal 5'-phosphate => Phosphate + Pyridoxal  (cytosol)
   Genes: WP_036580239.1 or WP_036582766.1

Genes: WP_036580239.1, WP_036584606.1, WP_036582898.1, WP_081793548.1, WP_036582896.1, WP_036667156.1, WP_036579845.1, WP_036585169.1, WP_036582490.1, WP_036667211.1, WP_036584109.1, WP_036580997.1, WP_036585174.1, WP_036586324.1, WP_036579548.1, WP_036585737.1, WP_036582598.1, WP_036582601.1, WP_036580181.1, WP_036582901.1, WP_036666986.1, WP_036582650.1, WP_036586123.1, WP_036585800.1, WP_081793529.1, WP_036581005.1, WP_036667289.1, WP_036583590.1, WP_036666978.1, WP_036579317.1, WP_036585098.1, WP_036581849.1, WP_081793554.1, WP_036583713.1, WP_036666599.1, WP_051587601.1, WP_036579978.1, WP_081793563.1, WP_036579507.1, WP_036582373.1, WP_036584921.1, WP_036586116.1, WP_036581783.1, WP_036583443.1, WP_036582786.1, WP_036585727.1, WP_036586143.1, WP_036581754.1, WP_036582740.1, WP_036585639.1, WP_036585707.1, WP_036581073.1, WP_036585721.1, WP_036579976.1, WP_036580134.1, WP_036582494.1, WP_036579764.1, WP_036584373.1, WP_036580984.1, WP_081793469.1, WP_036582882.1, WP_036582492.1, WP_036582683.1, WP_036582884.1, WP_051587798.1, WP_036585729.1, WP_081793926.1, WP_036581143.1, WP_036666640.1, WP_051602270.1, WP_036586385.1, WP_036582766.1, WP_036582875.1, WP_036585175.1, WP_036585173.1, WP_036585726.1, WP_036667237.1, WP_036667331.1, WP_036581223.1, WP_036581769.1, WP_036667475.1, WP_036585728.1, WP_081793787.1